# Protein modification > phosphorylation > TKL protein kinase superfamily > protein kinase (LRR-IV)

Organism: Lonicera japonica
Source: MapMan bin assignment (PLAZA 5.0)

Genes assigned to this bin (4):
Lj7A530T85, Lj2A208G50, Lj8C38G16, Lj1A984G83

Identifier: 18.4.1.4
Parent bin: Protein modification > phosphorylation > TKL protein kinase superfamily
